Isopentenyl diphosphate biosynthesis via mevalonate pathway in Rhabdornis inornatus

Class: Isoprenoid biosynthesis. Proteins placed by automatic annotation (unreviewed entries).

Sub-pathway: isopentenyl diphosphate from (R)-mevalonate
Step 1 of 3: mevalonate kinase (EC 2.7.1.36). Genes: Mvk (RHAINO_R09351, A0A7K9LDQ2)
  (R)-mevalonate + ATP = (R)-5-phosphomevalonate + ADP + H(+) [RHEA:17065]

Not placed at a step:
Other members. Genes: Pmvk (RHAINO_R00635, A0A7K9KSU6)
